Organism: Myroides odoratus. Proteins placed by automatic annotation (unreviewed entries).

Sub-pathway: (S)-tetrahydrodipicolinate from L-aspartate
Step 1 of 4: aspartate kinase (EC 2.7.2.4). Genes: lysC_1 (NCTC11179_02062, A0A378RQD2), lysC_2 (NCTC11179_02956, A0A378U4S4)
  L-aspartate + ATP = 4-phospho-L-aspartate + ADP [RHEA:23776]
Step 1 of 4: aspartate kinase (EC 2.7.2.4); homoserine dehydrogenase (EC 1.1.1.3). Genes: thrA (NCTC11179_03128, A0A378U2Z7)
  L-aspartate + ATP = 4-phospho-L-aspartate + ADP [RHEA:23776]
  L-homoserine + NADP(+) = L-aspartate 4-semialdehyde + NADPH + H(+) [RHEA:15761]
  L-homoserine + NAD(+) = L-aspartate 4-semialdehyde + NADH + H(+) [RHEA:15757]
Step 2 of 4: aspartate-semialdehyde dehydrogenase (EC 1.2.1.11). Genes: asd (NCTC11179_03029, A0A378U5C7)
  L-aspartate 4-semialdehyde + phosphate + NADP(+) = 4-phospho-L-aspartate + NADPH + H(+) [RHEA:24284]
Step 3 of 4: 4-hydroxy-tetrahydrodipicolinate synthase (EC 4.3.3.7). Genes: dapA (NCTC11179_01983, A0A378RQJ1)
  L-aspartate 4-semialdehyde + pyruvate = (2S,4S)-4-hydroxy-2,3,4,5-tetrahydrodipicolinate + H2O + H(+) [RHEA:34171]
Step 4 of 4: 4-hydroxy-tetrahydrodipicolinate reductase (EC 1.17.1.8). Genes: dapB (NCTC11179_03532, A0A378U4F0)
  (S)-2,3,4,5-tetrahydrodipicolinate + NAD(+) + H2O = (2S,4S)-4-hydroxy-2,3,4,5-tetrahydrodipicolinate + NADH + H(+) [RHEA:35323]
  (S)-2,3,4,5-tetrahydrodipicolinate + NADP(+) + H2O = (2S,4S)-4-hydroxy-2,3,4,5-tetrahydrodipicolinate + NADPH + H(+) [RHEA:35331]

Sub-pathway: DL-2,6-diaminopimelate from (S)-tetrahydrodipicolinate
Step 1 of 1: diaminopimelate dehydrogenase (EC 1.4.1.16). Genes: ddh (NCTC11179_00893, A0A378RKV7)
  meso-2,6-diaminopimelate + NADP(+) + H2O = (S)-2-amino-6-oxoheptanedioate + NH4(+) + NADPH + H(+) [RHEA:13561]

Sub-pathway: DL-2,6-diaminopimelate from LL-2,6-diaminopimelate
Step 1 of 1: diaminopimelate epimerase (EC 5.1.1.7). Genes: dapF (NCTC11179_01702, A0A378RPE7)
  (2S,6S)-2,6-diaminopimelate = meso-2,6-diaminopimelate [RHEA:15393]

Sub-pathway: L-lysine from DL-2,6-diaminopimelate
Step 1 of 1: diaminopimelate decarboxylase (EC 4.1.1.20). Genes: lysA (NCTC11179_02061, A0A378RS46)
  meso-2,6-diaminopimelate + H(+) = L-lysine + CO2 [RHEA:15101]

Pathway: L-lysine biosynthesis via DAP pathway (amino-acid biosynthesis) in Myroides odoratus.
